Organism: Oryza punctata
Source: PlantRegMap
Method: promoter scan with the factor's binding motif, no further support

Genes with the motif in their promoter (810):
EPlOPUG00000000218, EPlOPUG00000000374, EPlOPUG00000000484, EPlOPUG00000000541, EPlOPUG00000000542, EPlOPUG00000000544, EPlOPUG00000000545, EPlOPUG00000000901, EPlOPUG00000000914, EPlOPUG00000000915, EPlOPUG00000001035, EPlOPUG00000001044, EPlOPUG00000001097, EPlOPUG00000001117, EPlOPUG00000001215, EPlOPUG00000001239, EPlOPUG00000001251, EPlOPUG00000001258, EPlOPUG00000001284, EPlOPUG00000001414, EPlOPUG00000001688, EPlOPUG00000001732, EPlOPUG00000001918, EPlOPUG00000001952, EPlOPUG00000002098,
EPlOPUG00000002254, EPlOPUG00000002259, EPlOPUG00000002338, EPlOPUG00000002355, EPlOPUG00000002365, EPlOPUG00000002385, EPlOPUG00000002430, EPlOPUG00000002501, EPlOPUG00000002543, EPlOPUG00000002750, EPlOPUG00000002798, EPlOPUG00000002835, EPlOPUG00000002837, EPlOPUG00000003110, EPlOPUG00000003210, EPlOPUG00000003353, EPlOPUG00000003423, EPlOPUG00000003425, EPlOPUG00000003440, EPlOPUG00000003474, EPlOPUG00000003487, EPlOPUG00000003517, EPlOPUG00000003562, EPlOPUG00000003598, EPlOPUG00000003613,
EPlOPUG00000003642, EPlOPUG00000003675, EPlOPUG00000003713, EPlOPUG00000003792, EPlOPUG00000003958, EPlOPUG00000004051, EPlOPUG00000004417, EPlOPUG00000004703, EPlOPUG00000004907, EPlOPUG00000004915, GATB, MED10, OPUNC01G00250, OPUNC01G01490, OPUNC01G02200, OPUNC01G02450, OPUNC01G03090, OPUNC01G03630, OPUNC01G03980, OPUNC01G04940, OPUNC01G05540, OPUNC01G05590, OPUNC01G06150, OPUNC01G07560, OPUNC01G07790,
OPUNC01G08070, OPUNC01G09400, OPUNC01G10660, OPUNC01G10890, OPUNC01G11880, OPUNC01G11890, OPUNC01G12080, OPUNC01G12250, OPUNC01G12270, OPUNC01G15170, OPUNC01G15520, OPUNC01G15930, OPUNC01G16360, OPUNC01G16660, OPUNC01G17240, OPUNC01G17330, OPUNC01G18000, OPUNC01G18090, OPUNC01G18460, OPUNC01G19000, OPUNC01G19010, OPUNC01G19080, OPUNC01G19380, OPUNC01G21520, OPUNC01G21900,
OPUNC01G22210, OPUNC01G22390, OPUNC01G22470, OPUNC01G23080, OPUNC01G23110, OPUNC01G23450, OPUNC01G23870, OPUNC01G24130, OPUNC01G24570, OPUNC01G24850, OPUNC01G24950, OPUNC01G25330, OPUNC01G26170, OPUNC01G27100, OPUNC01G27250, OPUNC01G28320, OPUNC01G29370, OPUNC01G29760, OPUNC01G29920, OPUNC01G30080, OPUNC01G30700, OPUNC01G30870, OPUNC01G31010, OPUNC01G31040, OPUNC01G32370,
OPUNC01G32400, OPUNC01G32710, OPUNC01G32770, OPUNC01G32900, OPUNC01G33180, OPUNC01G33230, OPUNC01G33400, OPUNC01G33700, OPUNC01G33770, OPUNC01G33810, OPUNC01G34860, OPUNC01G35140, OPUNC01G35670, OPUNC01G36380, OPUNC01G36990, OPUNC01G37430, OPUNC01G37480, OPUNC01G37520, OPUNC01G37670, OPUNC01G37730, OPUNC01G37960, OPUNC01G38320, OPUNC01G39060, OPUNC01G39720, OPUNC01G40190,
OPUNC01G40240, OPUNC01G40430, OPUNC01G40710, OPUNC01G41290, OPUNC01G41480, OPUNC01G41590, OPUNC01G41820, OPUNC01G41970, OPUNC01G42200, OPUNC01G44610, OPUNC01G44670, OPUNC01G44800, OPUNC02G01070, OPUNC02G01220, OPUNC02G01640, OPUNC02G01690, OPUNC02G02620, OPUNC02G02750, OPUNC02G04490, OPUNC02G04630, OPUNC02G04670, OPUNC02G04750, OPUNC02G05140, OPUNC02G06700, OPUNC02G06800,
OPUNC02G06940, OPUNC02G06970, OPUNC02G06980, OPUNC02G07090, OPUNC02G07300, OPUNC02G09730, OPUNC02G09790, OPUNC02G09950, OPUNC02G10440, OPUNC02G10520, OPUNC02G10530, OPUNC02G10800, OPUNC02G11790, OPUNC02G11940, OPUNC02G13100, OPUNC02G13920, OPUNC02G14460, OPUNC02G14550, OPUNC02G14560, OPUNC02G14740, OPUNC02G15620, OPUNC02G16350, OPUNC02G17800, OPUNC02G17930, OPUNC02G18490,
OPUNC02G19090, OPUNC02G21160, OPUNC02G21670, OPUNC02G22480, OPUNC02G22540, OPUNC02G23220, OPUNC02G23660, OPUNC02G23820, OPUNC02G24500, OPUNC02G25030, OPUNC02G25050, OPUNC02G25800, OPUNC02G26510, OPUNC02G27530, OPUNC02G27680, OPUNC02G29690, OPUNC02G29840, OPUNC02G30670, OPUNC02G31050, OPUNC02G31240, OPUNC02G31300, OPUNC02G31790, OPUNC02G32550, OPUNC02G32840, OPUNC02G33020,
OPUNC02G33160, OPUNC02G33200, OPUNC02G33710, OPUNC02G33970, OPUNC02G34440, OPUNC02G34450, OPUNC02G34740, OPUNC02G34790, OPUNC02G34840, OPUNC02G34940, OPUNC02G35380, OPUNC02G35630, OPUNC03G01180, OPUNC03G01830, OPUNC03G03200, OPUNC03G03680, OPUNC03G03790, OPUNC03G04480, OPUNC03G04840, OPUNC03G04980, OPUNC03G05180, OPUNC03G06340, OPUNC03G06530, OPUNC03G06620, OPUNC03G06820,
OPUNC03G06900, OPUNC03G06940, OPUNC03G07750, OPUNC03G07820, OPUNC03G07880, OPUNC03G08230, OPUNC03G08260, OPUNC03G08400, OPUNC03G09470, OPUNC03G10060, OPUNC03G10590, OPUNC03G11270, OPUNC03G11330, OPUNC03G11880, OPUNC03G12390, OPUNC03G12750, OPUNC03G13040, OPUNC03G13540, OPUNC03G14490, OPUNC03G14950, OPUNC03G14970, OPUNC03G15540, OPUNC03G15970, OPUNC03G16050, OPUNC03G16130,
OPUNC03G16350, OPUNC03G16600, OPUNC03G16760, OPUNC03G16780, OPUNC03G16790, OPUNC03G17090, OPUNC03G17110, OPUNC03G17120, OPUNC03G18180, OPUNC03G19550, OPUNC03G20250, OPUNC03G20650, OPUNC03G20810, OPUNC03G20930, OPUNC03G22290, OPUNC03G23560, OPUNC03G23580, OPUNC03G23610, OPUNC03G23650, OPUNC03G24670, OPUNC03G24680, OPUNC03G25200, OPUNC03G25400, OPUNC03G26740, OPUNC03G27350,
OPUNC03G27570, OPUNC03G27820, OPUNC03G28010, OPUNC03G28100, OPUNC03G29200, OPUNC03G29790, OPUNC03G30280, OPUNC03G30850, OPUNC03G31120, OPUNC03G31850, OPUNC03G32300, OPUNC03G33500, OPUNC03G33600, OPUNC03G34970, OPUNC03G35010, OPUNC03G35240, OPUNC03G35750, OPUNC03G35780, OPUNC03G36320, OPUNC03G36490, OPUNC03G36780, OPUNC03G38240, OPUNC03G38640, OPUNC04G00030, OPUNC04G00070,
OPUNC04G02270, OPUNC04G02280, OPUNC04G02390, OPUNC04G03300, OPUNC04G03810, OPUNC04G04090, OPUNC04G04120, OPUNC04G06440, OPUNC04G06630, OPUNC04G07430, OPUNC04G07910, OPUNC04G08530, OPUNC04G08560, OPUNC04G09460, OPUNC04G09590, OPUNC04G09640, OPUNC04G10300, OPUNC04G10390, OPUNC04G10940, OPUNC04G10980, OPUNC04G11520, OPUNC04G11800, OPUNC04G12450, OPUNC04G12540, OPUNC04G13270,
OPUNC04G13500, OPUNC04G14240, OPUNC04G14400, OPUNC04G14560, OPUNC04G15420, OPUNC04G15760, OPUNC04G15880, OPUNC04G16050, OPUNC04G16110, OPUNC04G17120, OPUNC04G17310, OPUNC04G19650, OPUNC04G19710, OPUNC04G19730, OPUNC04G21230, OPUNC04G21460, OPUNC04G23200, OPUNC04G24170, OPUNC04G24660, OPUNC04G25000, OPUNC04G25220, OPUNC04G25280, OPUNC04G25290, OPUNC04G25300, OPUNC04G25780,
OPUNC04G26160, OPUNC04G26270, OPUNC04G27470, OPUNC04G27530, OPUNC04G27590, OPUNC04G27910, OPUNC05G00240, OPUNC05G00310, OPUNC05G00540, OPUNC05G00590, OPUNC05G01030, OPUNC05G02890, OPUNC05G03630, OPUNC05G03780, OPUNC05G04020, OPUNC05G04300, OPUNC05G04900, OPUNC05G05240, OPUNC05G06250, OPUNC05G06600, OPUNC05G06610, OPUNC05G08050, OPUNC05G08720, OPUNC05G09820, OPUNC05G10110,
OPUNC05G11020, OPUNC05G11220, OPUNC05G11240, OPUNC05G11300, OPUNC05G11370, OPUNC05G12350, OPUNC05G12770, OPUNC05G13010, OPUNC05G13050, OPUNC05G13080, OPUNC05G13200, OPUNC05G13220, OPUNC05G13260, OPUNC05G14070, OPUNC05G14700, OPUNC05G14770, OPUNC05G14850, OPUNC05G14860, OPUNC05G15280, OPUNC05G15680, OPUNC05G15730, OPUNC05G16300, OPUNC05G16330, OPUNC05G16350, OPUNC05G16730,
OPUNC05G16740, OPUNC05G17570, OPUNC05G18780, OPUNC05G18830, OPUNC05G19250, OPUNC05G19790, OPUNC05G20070, OPUNC05G20250, OPUNC05G21090, OPUNC05G21220, OPUNC05G21350, OPUNC05G22040, OPUNC05G22360, OPUNC05G22470, OPUNC05G24160, OPUNC05G24350, OPUNC05G24730, OPUNC05G24890, OPUNC05G25020, OPUNC06G00020, OPUNC06G00050, OPUNC06G00140, OPUNC06G00160, OPUNC06G00210, OPUNC06G00630,
OPUNC06G00690, OPUNC06G00760, OPUNC06G01260, OPUNC06G01480, OPUNC06G01960, OPUNC06G02050, OPUNC06G02260, OPUNC06G03130, OPUNC06G03450, OPUNC06G04300, OPUNC06G05000, OPUNC06G06420, OPUNC06G06720, OPUNC06G06930, OPUNC06G07180, OPUNC06G07950, OPUNC06G08340, OPUNC06G08830, OPUNC06G08940, OPUNC06G09240, OPUNC06G09540, OPUNC06G10150, OPUNC06G10450, OPUNC06G10520, OPUNC06G11180,
OPUNC06G11190, OPUNC06G11200, OPUNC06G11520, OPUNC06G12420, OPUNC06G12470, OPUNC06G13100, OPUNC06G13720, OPUNC06G13770, OPUNC06G14430, OPUNC06G14480, OPUNC06G15540, OPUNC06G15590, OPUNC06G15650, OPUNC06G15910, OPUNC06G16280, OPUNC06G16300, OPUNC06G16400, OPUNC06G16520, OPUNC06G16530, OPUNC06G16810, OPUNC06G17200, OPUNC06G17210, OPUNC06G17820, OPUNC06G17870, OPUNC06G17930,
OPUNC06G18250, OPUNC06G18450, OPUNC06G18560, OPUNC06G18870, OPUNC06G19530, OPUNC06G19760, OPUNC06G20430, OPUNC06G20950, OPUNC06G21220, OPUNC06G21760, OPUNC06G21970, OPUNC06G22200, OPUNC06G22480, OPUNC06G22850, OPUNC06G23180, OPUNC06G23360, OPUNC06G23470, OPUNC06G23910, OPUNC06G24810, OPUNC06G24920, OPUNC06G25740, OPUNC07G00050, OPUNC07G00720, OPUNC07G01270, OPUNC07G02000,
OPUNC07G03300, OPUNC07G03630, OPUNC07G03670, OPUNC07G04140, OPUNC07G04280, OPUNC07G05090, OPUNC07G06300, OPUNC07G06520, OPUNC07G06720, OPUNC07G06820, OPUNC07G07410, OPUNC07G07590, OPUNC07G08500, OPUNC07G08890, OPUNC07G09740, OPUNC07G09750, OPUNC07G09760, OPUNC07G10340, OPUNC07G10560, OPUNC07G10950, OPUNC07G10970, OPUNC07G11140, OPUNC07G11430, OPUNC07G12040, OPUNC07G12490,
OPUNC07G13460, OPUNC07G14400, OPUNC07G14490, OPUNC07G14570, OPUNC07G14670, OPUNC07G15010, OPUNC07G15540, OPUNC07G16390, OPUNC07G16580, OPUNC07G17130, OPUNC07G18420, OPUNC07G19400, OPUNC07G19420, OPUNC07G20210, OPUNC07G21260, OPUNC07G21370, OPUNC07G21510, OPUNC07G21830, OPUNC07G22070, OPUNC07G22200, OPUNC07G22490, OPUNC07G23280, OPUNC07G23980, OPUNC07G25080, OPUNC08G00320,
OPUNC08G01120, OPUNC08G01180, OPUNC08G01440, OPUNC08G01520, OPUNC08G01670, OPUNC08G02230, OPUNC08G02330, OPUNC08G02340, OPUNC08G02650, OPUNC08G03030, OPUNC08G03270, OPUNC08G03300, OPUNC08G03400, OPUNC08G03790, OPUNC08G04070, OPUNC08G04370, OPUNC08G04640, OPUNC08G04730, OPUNC08G04840, OPUNC08G05260, OPUNC08G05300, OPUNC08G05340, OPUNC08G05730, OPUNC08G05890, OPUNC08G06540,
OPUNC08G06990, OPUNC08G07020, OPUNC08G07350, OPUNC08G07490, OPUNC08G08210, OPUNC08G08800, OPUNC08G08970, OPUNC08G09120, OPUNC08G09280, OPUNC08G09740, OPUNC08G10230, OPUNC08G10240, OPUNC08G10250, OPUNC08G10740, OPUNC08G11370, OPUNC08G12700, OPUNC08G12760, OPUNC08G13030, OPUNC08G13120, OPUNC08G13450, OPUNC08G13680, OPUNC08G13830, OPUNC08G14470, OPUNC08G14530, OPUNC08G14720,
OPUNC08G15300, OPUNC08G16220, OPUNC08G16340, OPUNC08G16360, OPUNC08G17980, OPUNC08G18900, OPUNC08G19060, OPUNC08G19080, OPUNC08G19660, OPUNC08G20740, OPUNC08G21510, OPUNC08G22030, OPUNC09G00350, OPUNC09G00540, OPUNC09G00940, OPUNC09G01040, OPUNC09G01230, OPUNC09G01260, OPUNC09G01780, OPUNC09G02300, OPUNC09G02690, OPUNC09G03200, OPUNC09G04350, OPUNC09G04400, OPUNC09G05870,
OPUNC09G06610, OPUNC09G06940, OPUNC09G07070, OPUNC09G07860, OPUNC09G08120, OPUNC09G09010, OPUNC09G09020, OPUNC09G09090, OPUNC09G09550, OPUNC09G09760, OPUNC09G10540, OPUNC09G11390, OPUNC09G11590, OPUNC09G11870, OPUNC09G12200, OPUNC09G12640, OPUNC09G13410, OPUNC09G13670, OPUNC09G13800, OPUNC09G13830, OPUNC09G14140, OPUNC09G14650, OPUNC09G15330, OPUNC09G15490, OPUNC09G16360,
OPUNC09G16620, OPUNC09G17390, OPUNC09G17480, OPUNC10G00160, OPUNC10G00180, OPUNC10G00580, OPUNC10G01160, OPUNC10G01370, OPUNC10G02100, OPUNC10G04060, OPUNC10G04810, OPUNC10G05620, OPUNC10G05680, OPUNC10G06850, OPUNC10G07970, OPUNC10G09690, OPUNC10G09980, OPUNC10G11230, OPUNC10G11490, OPUNC10G11620, OPUNC10G11970, OPUNC10G12160, OPUNC10G12600, OPUNC10G12660, OPUNC10G13090,
OPUNC10G13940, OPUNC10G13950, OPUNC10G14190, OPUNC10G14390, OPUNC10G15030, OPUNC10G15090, OPUNC10G15100, OPUNC10G15140, OPUNC10G15290, OPUNC10G15390, OPUNC10G15470, OPUNC10G16130, OPUNC10G16850, OPUNC10G16900, OPUNC10G17150, OPUNC10G17530, OPUNC10G17710, OPUNC11G02490, OPUNC11G02610, OPUNC11G02900, OPUNC11G02910, OPUNC11G04440, OPUNC11G04560, OPUNC11G04630, OPUNC11G04750,
OPUNC11G05000, OPUNC11G05510, OPUNC11G05750, OPUNC11G05830, OPUNC11G05850, OPUNC11G07850, OPUNC11G08340, OPUNC11G08350, OPUNC11G08530, OPUNC11G08690, OPUNC11G08710, OPUNC11G09200, OPUNC11G09810, OPUNC11G10060, OPUNC11G10390, OPUNC11G10930, OPUNC11G11040, OPUNC11G11330, OPUNC11G11440, OPUNC11G11610, OPUNC11G11720, OPUNC11G12040, OPUNC11G12110, OPUNC11G13550, OPUNC11G13560,
OPUNC11G16430, OPUNC11G16760, OPUNC11G17630, OPUNC11G17750, OPUNC11G18300, OPUNC11G19050, OPUNC11G19200, OPUNC11G19380, OPUNC11G19700, OPUNC11G20000, OPUNC11G20180, OPUNC12G00090, OPUNC12G02210, OPUNC12G02250, OPUNC12G02510, OPUNC12G02900, OPUNC12G02960, OPUNC12G02980, OPUNC12G03360, OPUNC12G04220, OPUNC12G04520, OPUNC12G04720, OPUNC12G04840, OPUNC12G05210, OPUNC12G05250,
OPUNC12G05430, OPUNC12G05470, OPUNC12G07090, OPUNC12G07390, OPUNC12G07770, OPUNC12G08130, OPUNC12G08940, OPUNC12G08970, OPUNC12G10170, OPUNC12G10360, OPUNC12G10810, OPUNC12G10890, OPUNC12G10900, OPUNC12G11280, OPUNC12G12460, OPUNC12G12480, OPUNC12G12780, OPUNC12G12790, OPUNC12G13120, OPUNC12G14030, OPUNC12G14220, OPUNC12G15060, OPUNC12G15070, OPUNC12G15080, OPUNC12G15280,
OPUNC12G15320, OPUNC12G15380, OPUNC12G15620, OPUNC12G15950, OPUNC12G16200, OPUNC12G16840, OPUNC12G16900, OPUNC12G17250, OPUNC12G17420, OP_Ba0021N11.39

Regulon: OPUNC07G13970 targets
